Nucleotide Salvage Pathway in Faecalibaculum rodentium Alo17
Subsystem of EMBL GEMs Faecalibaculum rodentium Alo17, a genome-scale metabolic model of Faecalibaculum rodentium Alo17. It holds 59 reactions and 28 genes.
The model file names no subsystems; reactions are grouped by the subsystem or pathway that their identifiers have in BiGG, VMH, KEGG or MetaCyc, so a group may be only a fragment of its pathway.

1. Adenylate kinase (ADK1), EC 2.7.4.3
   AMP + ATP ⇌ 2 ADP  (cytosol)
   Genes: aalo17_RS02050

2. Adentylate kinase (GTP) (ADK3), EC 2.7.4.4
   AMP + GTP ⇌ ADP + GDP  (cytosol)
   Genes: aalo17_RS02050

3. Adenosine kinase (ADNK1), EC 2.7.1.74
   Adenosine + ATP → ADP + AMP + H+  (cytosol)
   Genes: aalo17_RS02050

4. ATP amine hydrolysis (spontaneous) (ATPHs), EC 3.5.4.18
   ATP + H+ + H2O → ITP + Ammonium  (cytosol)
   Genes: none (spontaneous)

5. Adentylate kinase (ITP) (ADK4)
   AMP + ITP ⇌ ADP + IDP  (cytosol)
   Genes: aalo17_RS02050

6. Nucleoside-triphosphatase (ITP) (NTP10), EC 3.6.1.5
   H2O + ITP → H+ + IDP + Phosphate  (cytosol)
   Genes: WP_067560143.1

7. Nucleoside triphosphate pyrophosphorylase (itp) (NTPP9), EC 3.6.1.8
   H2O + ITP → H+ + IMP + Diphosphate  (cytosol)
   Genes: rdgB

8. Cytosine deaminase (CSND), EC 3.5.4.1
   Cytosine + H+ + H2O → Ammonium + Uracil  (cytosol)
   Genes: tadA

9. Deoxyuridine phosphorylase (DURIPP), EC 2.4.2.4
   Deoxyuridine + Phosphate ⇌ 2-Deoxy-D-ribose 1-phosphate + Uracil  (cytosol)
   Genes: deoD

10. Purine-nucleoside phosphorylase (Deoxyadenosine) (PUNP2), EC 2.4.2.1
   Deoxyadenosine + Phosphate ⇌ 2-Deoxy-D-ribose 1-phosphate + Adenine  (cytosol)
   Genes: deoD

11. Thymidine phosphorylase (TMDPP), EC 2.4.2.4
   Phosphate + Thymidine ⇌ 2-Deoxy-D-ribose 1-phosphate + Thymine  (cytosol)

12. Adenine deaminase (ADD), EC 3.5.4.2
   Adenine + H+ + H2O → Hypoxanthine + Ammonium  (cytosol)
   Genes: WP_082743328.1

13. Hypoxanthine phosphoribosyltransferase (Hypoxanthine) (HXPRT), EC 2.4.2.8
   Hypoxanthine + 5-Phospho-alpha-D-ribose 1-diphosphate → IMP + Diphosphate  (cytosol)
   Genes: hpt

14. Adenine phosphoribosyltransferase (ADPT), EC 2.4.2.8
   Adenine + 5-Phospho-alpha-D-ribose 1-diphosphate → AMP + Diphosphate  (cytosol)
   Genes: aalo17_RS04615

15. Purine-nucleoside phosphorylase (Adenosine) (PUNP1), EC 2.4.2.1
   Adenosine + Phosphate ⇌ Adenine + Alpha-D-Ribose 1-phosphate  (cytosol)
   Genes: deoD

16. Pyrimidine-nucleoside phosphorylase (uracil) (PYNP2r), EC 2.4.2.3
   Phosphate + Uridine ⇌ Alpha-D-Ribose 1-phosphate + Uracil  (cytosol)
   Genes: udp

17. Uracil phosphoribosyltransferase (UPPRT), EC 2.4.2.9
   5-Phospho-alpha-D-ribose 1-diphosphate + Uracil → Diphosphate + UMP  (cytosol)
   Genes: upp

18. 5'-nucleotidase (UMP) (NTD2), EC 3.1.3.5
   H2O + UMP → Phosphate + Uridine  (cytosol)
   Genes: aalo17_RS07260

19. Uridine kinase  ATPUridine (URIK1), EC 2.7.1.48
   ATP + Uridine → ADP + H+ + UMP  (cytosol)
   Genes: aalo17_RS01650

20. UMP kinase (UMPK), EC 2.7.4.4
   ATP + UMP ⇌ ADP + UDP  (cytosol)
   Genes: pyrH or cmk

21. Uridine kinase (GTP:Uridine) (URIK2), EC 2.7.1.48
   GTP + Uridine → GDP + H+ + UMP  (cytosol)
   Genes: aalo17_RS01650

22. Cytidine deaminase (CYTD), EC 3.5.4.5
   Cytidine + H+ + H2O → Ammonium + Uridine  (cytosol)
   Genes: cdd

23. Cytidine kinase (GTP) (CYTDK2), EC 2.7.1.48
   Cytidine + GTP → CMP + GDP + H+  (cytosol)
   Genes: aalo17_RS01650

24. Cytidylate kinase (CMP) (CYTK1), EC 2.7.4.25
   ATP + CMP ⇌ ADP + CDP  (cytosol)
   Genes: cmk

25. Ribonucleoside-diphosphate reductase (CDP) (RNDR3), EC 1.17.4.1
   CDP + Reduced thioredoxin → DCDP + H2O + Oxidized thioredoxin  (cytosol)
   Genes: WP_082743144.1 or (aalo17_RS09720 and aalo17_RS09725)

26. Cytidylate kinase (dCMP) (CYTK2), EC 2.7.4.25
   ATP + DCMP ⇌ ADP + DCDP  (cytosol)
   Genes: cmk

27. Deoxyadenylate kinase (DADK), EC 2.7.4.3
   ATP + DAMP ⇌ ADP + DADP  (cytosol)
   Genes: aalo17_RS00475 or aalo17_RS02050

28. Deoxycytidine deaminase (DCYTD), EC 3.5.4.5
   Deoxycytidine + H+ + H2O → Deoxyuridine + Ammonium  (cytosol)
   Genes: cdd

29. GTP amine hydrolysis (spontaneous) (GTPHs)
   GTP + H+ + H2O → Ammonium + XTP  (cytosol)
   Genes: none (spontaneous)

30. Nucleoside triphosphate pyrophosphorylase (xtp) (NTPP11), EC 3.6.1.66
   H2O + XTP → H+ + Diphosphate + Xanthosine 5'-phosphate  (cytosol)
   Genes: rdgB

31. Guanine phosphoribosyltransferase (GUAPRT), EC 2.4.2.8
   Guanine + 5-Phospho-alpha-D-ribose 1-diphosphate → GMP + Diphosphate  (cytosol)
   Genes: aalo17_RS04615 or hpt

32. Guanylate kinase (GMP:ATP) (GK1), EC 2.7.4.8
   ATP + GMP ⇌ ADP + GDP  (cytosol)
   Genes: gmk

33. Nucleoside-diphosphate kinase (ATP:UDP) (NDPK2), EC 2.7.4.6
   ATP + UDP ⇌ ADP + UTP  (cytosol)

34. Ribonucleoside triphosphate reductase  UTP (RNTR4), EC 1.17.4.2
   Reduced thioredoxin + UTP → DUTP + H2O + Oxidized thioredoxin  (cytosol)
   Genes: nrdD or WP_082743144.1 or nrdD

35. DUTP diphosphatase (DUTPDP), EC 3.6.1.23
   DUTP + H2O → DUMP + H+ + Diphosphate  (cytosol)

36. 5'-nucleotidase (dUMP) (NTD1), EC 3.1.3.89
   DUMP + H2O → Deoxyuridine + Phosphate  (cytosol)
   Genes: aalo17_RS07260

37. Thymidylate synthase (TMDS), EC 2.1.1.45
   DUMP + 5,10-Methylenetetrahydrofolate → 7,8-Dihydrofolate + DTMP  (cytosol)
   Genes: thyA

38. DTMP kinase (DTMPK), EC 2.7.4.9
   ATP + DTMP ⇌ ADP + DTDP  (cytosol)
   Genes: tmk

39. Nucleoside-diphosphate kinase (ATP:dTDP) (NDPK4), EC 2.7.4.6
   ATP + DTDP ⇌ ADP + DTTP  (cytosol)

40. 5'-nucleotidase (dTMP) (NTD5), EC 3.1.3.89
   DTMP + H2O → Phosphate + Thymidine  (cytosol)
   Genes: aalo17_RS07260

41. Uridylate kinase (dUMP) (URIDK2r), EC 2.7.4.9
   ATP + DUMP ⇌ ADP + DUDP  (cytosol)
   Genes: tmk or pyrH or cmk

42. Nucleoside-diphosphate kinase (ATP:dUDP) (NDPK6), EC 2.7.4.6
   ATP + DUDP ⇌ ADP + DUTP  (cytosol)

43. Nicotinate-nucleotide adenylyltransferase (NNATr), EC 2.7.7.18
   ATP + H+ + Nicotinate D-ribonucleotide ⇌ Deamino-NAD+ + Diphosphate  (cytosol)
   Genes: nadD

44. Nucleoside-triphosphatase (GTP) (NTP3), EC 3.6.5.6
   GTP + H2O → GDP + H+ + Phosphate  (cytosol)
   Genes: WP_067560143.1

45. Nucleoside-triphosphatase (CTP) (NTP5), EC 3.6.1.5
   CTP + H2O → CDP + H+ + Phosphate  (cytosol)
   Genes: WP_067560143.1

46. Nucleoside triphosphate pyrophosphorylase (gtp) (NTPP2), EC 3.6.1.8
   GTP + H2O → GMP + H+ + Diphosphate  (cytosol)
   Genes: aalo17_RS01315

47. Nucleoside triphosphate pyrophosphorylase (ctp) (NTPP4), EC 3.6.1.8
   CTP + H2O → CMP + H+ + Diphosphate  (cytosol)
   Genes: WP_067559984.1

48. Ribonucleoside-diphosphate reductase (ADP) (RNDR1), EC 1.17.4.1
   ADP + Reduced thioredoxin → DADP + H2O + Oxidized thioredoxin  (cytosol)
   Genes: WP_082743144.1 or (aalo17_RS09720 and aalo17_RS09725)

49. Ribonucleoside-diphosphate reductase (GDP) (RNDR2), EC 1.17.4.1
   GDP + Reduced thioredoxin → DGDP + H2O + Oxidized thioredoxin  (cytosol)
   Genes: WP_082743144.1 or (aalo17_RS09720 and aalo17_RS09725)

50. Deoxyguanylate kinase (dGMP:ATP) (DGK1), EC 2.7.4.8
   ATP + DGMP ⇌ ADP + DGDP  (cytosol)
   Genes: gmk

51. Nucleoside-diphosphate kinase (ATP:dGDP) (NDPK5), EC 2.7.4.6
   ATP + DGDP ⇌ ADP + DGTP  (cytosol)

52. Nucleoside triphosphate pyrophosphorylase (dgtp) (NTPP1), EC 3.6.1.19
   DGTP + H2O → DGMP + H+ + Diphosphate  (cytosol)
   Genes: aalo17_RS01315

53. Ribonucleoside-diphosphate reductase (UDP) (RNDR4), EC 1.17.4.1
   Reduced thioredoxin + UDP → DUDP + H2O + Oxidized thioredoxin  (cytosol)
   Genes: WP_082743144.1 or (aalo17_RS09720 and aalo17_RS09725)

54. Ribonucleoside triphosphate reductase  ATP (RNTR1), EC 1.17.4.2
   ATP + Reduced thioredoxin → DATP + H2O + Oxidized thioredoxin  (cytosol)
   Genes: nrdD or WP_082743144.1 or nrdD

55. Ribonucleoside triphosphate reductase  GTP (RNTR2), EC 1.17.4.2
   GTP + Reduced thioredoxin → DGTP + H2O + Oxidized thioredoxin  (cytosol)
   Genes: nrdD or WP_082743144.1 or nrdD

56. Ribonucleoside triphosphate reductase  CTP (RNTR3), EC 1.17.4.2
   CTP + Reduced thioredoxin → DCTP + H2O + Oxidized thioredoxin  (cytosol)
   Genes: nrdD or WP_082743144.1 or nrdD

57. DCTP deaminase (DCTPD), EC 3.5.4.13
   DCTP + H+ + H2O → DUTP + Ammonium  (cytosol)
   Genes: aalo17_RS10310

58. Nucleoside triphosphate pyrophosphorylase (dctp) (NTPP3), EC 3.6.1.65
   DCTP + H2O → DCMP + H+ + Diphosphate  (cytosol)
   Genes: WP_067559984.1

59. Xanthine phosphoribosyltransferase (XPPT), EC 2.4.2.8
   5-Phospho-alpha-D-ribose 1-diphosphate + Xanthine → Diphosphate + Xanthosine 5'-phosphate  (cytosol)
   Genes: xpt

Genes: WP_082743328.1, aalo17_RS02050, aalo17_RS04615, tadA, cdd, aalo17_RS01650, cmk, aalo17_RS00475, aalo17_RS10310, gmk, tmk, deoD, hpt, nadD, aalo17_RS07260, WP_067560143.1, aalo17_RS01315, rdgB, WP_067559984.1, udp, WP_082743144.1, aalo17_RS09720, aalo17_RS09725, nrdD, thyA, pyrH, upp, xpt